AGORA2 Enterococcus gallinarum ERR2221218, a genome-scale metabolic model of Enterococcus gallinarum ERR2221218: subsystems with one or two reactions

- 2-Hydroxymuconate <-> 4-Oxalocrotonate in the cytosol. 4-oxalocrotonate tautomerase (EC 5.3.2.6), encoded by ERR2221218.contigs.RAST.CDS.2913.
- 2-Carboxy-2,5-dihydro-5-oxofuran-2-acetate + proton -> 5-Oxo-4,5-dihydrofuran-2-acetate + Carbon dioxide in the cytosol. 4-carboxymuconolactone decarboxylase (EC 4.1.1.44), encoded by ERR2221218.contigs.RAST.CDS.3345 or ERR2221218.contigs.RAST.CDS.3346.
Subsystem: Benzoate degradation

- (S)-2-Acetolactate + proton -> (R)-Acetoin + Carbon dioxide in the cytosol. acetolactate decarboxylase (EC 4.1.1.5), encoded by ERR2221218.contigs.RAST.CDS.1727.
- (R)-Acetoin + Coenzyme A + Nicotinamide adenine dinucleotide <-> Acetaldehyde + Acetyl-CoA + proton + Nicotinamide adenine dinucleotide - reduced in the cytosol. acetoin dehydrogenase complex (EC 2.3.1.190), encoded by unknown gene and ERR2221218.contigs.RAST.CDS.92 and ERR2221218.contigs.RAST.CDS.93 and ERR2221218.contigs.RAST.CDS.94.
Subsystem: Butanoate metabolism

- Holocarboxylase (biotin covalent bound to Lys residue of apoC) + ATP + Bicarbonate -> ADP + Carboxybiotin-carboxyl-carrier protein + proton + hydrogenphosphate in the cytosol. biotin-carboxyl-carrier-protein:carbon-dioxide ligase (ADP-forming), encoded by ERR2221218.contigs.RAST.CDS.2933 and ERR2221218.contigs.RAST.CDS.1563 and ERR2221218.contigs.RAST.CDS.2931 and unknown gene.
Subsystem: Biotin metabolism

- Coproporphyrinogen III + 2 proton + O2 -> 2 Carbon dioxide + 2 Water + Protoporphyrinogen IX in the cytosol. Coproporphyrinogen Oxidase (O2 Required) (EC 1.3.3.3), encoded by ERR2221218.contigs.RAST.CDS.2892.
Subsystem: Heme synthesis

- ATP + L-glutamate + tRNA (Glu) -> AMP + L-Glutamyl-tRNA(Glu) + Diphosphate in the cytosol. Glutamyl-tRNA synthetase (EC 6.1.1.17), encoded by ERR2221218.contigs.RAST.CDS.633.
Subsystem: tRNA Charging

- GTP + Water -> 7,8-dihydroneopterin 3-triphosphate(4-) + Formate + proton in the cytosol. GTP Cyclohydrolase I (EC 3.5.4.16), no gene assigned.
Subsystem: Tetrahydrobiopterin metabolism

- Water + Isochorismate -> 2,3-Dihydro-2,3-dihydroxybenzoate + Pyruvate in the cytosol. isochorismatase (EC 3.3.2.1), encoded by ERR2221218.contigs.RAST.CDS.1885.
Subsystem: Biosynthesis of siderophore group nonribosomal peptides

- Malonate + proton -> Acetate + Carbon dioxide in the cytosol. Malonate decarboxylase (EC 4.1.1.89), encoded by unknown gene and ERR2221218.contigs.RAST.CDS.2707 and ERR2221218.contigs.RAST.CDS.2709 and unknown gene and ERR2221218.contigs.RAST.CDS.2708 and unknown gene and ERR2221218.contigs.RAST.CDS.2706.
- Water + Peptide-L-methionine + Oxidized thioredoxin <-> Peptide-L-methionine (R)-S-oxide + Reduced thioredoxin in the cytosol. Peptide-methionine thioredoxin-disulfide S-oxidoreductase, encoded by ERR2221218.contigs.RAST.CDS.1853.
Subsystem: Others

- Water + Diphosphate -> proton + 2 hydrogenphosphate in the cytosol. Inorganic Diphosphatase (EC 3.6.1.1), encoded by ERR2221218.contigs.RAST.CDS.2020.
Subsystem: Oxidative phosphorylation

- ATP + Lipoate <-> lipoyl-AMP(1-) + Diphosphate in the cytosol. RE1944 (EC 2.3.1.65), encoded by ERR2221218.contigs.RAST.CDS.2116 or ERR2221218.contigs.RAST.CDS.2963.
Subsystem: Lipoate metabolism

- dTDP-glucose(2-) -> dTDP-4-dehydro-6-deoxy-alpha-D-glucose(2-) + Water in the cytosol. DTDPglucose 4, 6-Dehydratase (EC 4.2.1.46), encoded by ERR2221218.contigs.RAST.CDS.3182.
Subsystem: Nucleotide sugar metabolism

- proton + Nicotinamide adenine dinucleotide phosphate - reduced + Oxidized thioredoxin <-> Nicotinamide adenine dinucleotide phosphate + Reduced thioredoxin in the cytosol. Thioredoxin reductase (EC 1.8.1.9), encoded by ERR2221218.contigs.RAST.CDS.689 or ERR2221218.contigs.RAST.CDS.2992.
Subsystem: Sulfur metabolism